A KEGG organism pathway
Organism: Azospirillum doebereinerae (Prokaryotes > Bacteria > Alphaproteobacteria > Azospirillum)
The steps and any description are KEGG's general ones. This genome's genes are matched to them by orthology.

## Reaction sequence 1
1) Oxaloacetate + Acetyl-CoA <=> Citrate. Citrate + CoA <=> Acetyl-CoA + H2O + Oxaloacetate (R00351, EC 2.3.3.1). Catalysed by citrate synthase: gltA (ACIU1J_04990), gltA (ACIU1J_21810).
2) Citrate <=> Isocitrate. Citrate <=> cis-Aconitate + H2O (R01325, EC 4.2.1.3). Catalysed by aconitate hydratase 2 / 2-methylisocitrate dehydratase: acnB (ACIU1J_14860); aconitate hydratase A / 2-methylisocitrate dehydratase: acnA (ACIU1J_13215). Then: Isocitrate <=> cis-Aconitate + H2O (R01900, EC 4.2.1.3). Catalysed by aconitate hydratase 2 / 2-methylisocitrate dehydratase: acnB; aconitate hydratase A / 2-methylisocitrate dehydratase: acnA. Alternatively: Citrate <=> Isocitrate (R01324, EC 4.2.1.3). Catalysed by aconitate hydratase 2 / 2-methylisocitrate dehydratase: acnB; aconitate hydratase A / 2-methylisocitrate dehydratase: acnA.
3) Isocitrate => 2-Oxoglutarate. Isocitrate + NADP+ <=> Oxalosuccinate + NADPH + H+ (R01899, EC 1.1.1.42). Catalysed by isocitrate dehydrogenase: ACIU1J_02860, ACIU1J_02890. Then: Oxalosuccinate <=> 2-Oxoglutarate + CO2 (R00268, EC 1.1.1.42). Catalysed by isocitrate dehydrogenase: ACIU1J_02860, ACIU1J_02890. Alternatively: Isocitrate + NADP+ <=> 2-Oxoglutarate + CO2 + NADPH + H+ (R00267, EC 1.1.1.42). Catalysed by isocitrate dehydrogenase: ACIU1J_02860, ACIU1J_02890.

## Reaction sequence 2
1) Pyruvate + Thiamin diphosphate => 2-(alpha-Hydroxyethyl)thiamine diphosphate. Pyruvate + Thiamin diphosphate <=> 2-(alpha-Hydroxyethyl)thiamine diphosphate + CO2 (R00014, EC 1.2.4.1). Catalysed by pyruvate dehydrogenase E1 component subunit alpha: pdhA (ACIU1J_03055); pyruvate dehydrogenase E1 component: ACIU1J_29225.
2) 2-(alpha-Hydroxyethyl)thiamine diphosphate + Enzyme N6-(lipoyl)lysine <=> [Dihydrolipoyllysine-residue acetyltransferase] S-acetyldihydrolipoyllysine + Thiamin diphosphate (R03270, EC 1.2.4.1). Catalysed by pyruvate dehydrogenase E1 component subunit alpha: pdhA; pyruvate dehydrogenase E1 component: ACIU1J_29225.
3) [Dihydrolipoyllysine-residue acetyltransferase] S-acetyldihydrolipoyllysine <=> Acetyl-CoA + Enzyme N6-(dihydrolipoyl)lysine. Acetyl-CoA + Enzyme N6-(dihydrolipoyl)lysine <=> CoA + [Dihydrolipoyllysine-residue acetyltransferase] S-acetyldihydrolipoyllysine (R02569, EC 2.3.1.12). Catalysed by pyruvate dehydrogenase E2 component (dihydrolipoyllysine-residue acetyltransferase): ACIU1J_03065, ACIU1J_23730.
  Alternative to steps 1-3: Pyruvate => Acetyl-CoA. Pyruvate + CoA + NAD+ <=> Acetyl-CoA + CO2 + NADH + H+ (R00209, EC 1.2.1.104). Catalysed by pyruvate dehydrogenase E1 component subunit alpha: pdhA; pyruvate dehydrogenase E1 component: ACIU1J_29225; dihydrolipoyl dehydrogenase: lpdA (ACIU1J_00490), lpdA (ACIU1J_03075); pyruvate dehydrogenase E2 component (dihydrolipoyllysine-residue acetyltransferase): ACIU1J_03065, ACIU1J_23730. Alternatively: 2 Reduced ferredoxin + Acetyl-CoA + CO2 + 2 H+ <=> 2 Oxidized ferredoxin + Pyruvate + CoA (R01196, EC 1.2.7.1). Catalysed by pyruvate-ferredoxin/flavodoxin oxidoreductase: nifJ (ACIU1J_27060). Alternatively: Pyruvate + CoA + Oxidized flavodoxin <=> Acetyl-CoA + CO2 + Reduced flavodoxin (R10866, EC 1.2.8.1). Catalysed by pyruvate-ferredoxin/flavodoxin oxidoreductase: nifJ.
4) Enzyme N6-(dihydrolipoyl)lysine <=> Enzyme N6-(lipoyl)lysine. Enzyme N6-(dihydrolipoyl)lysine + NAD+ <=> Enzyme N6-(lipoyl)lysine + NADH + H+ (R07618, EC 1.8.1.4). Catalysed by dihydrolipoyl dehydrogenase: lpdA.

## Reaction sequence 3 (genes listed for only part of it)
1) Acetyl-CoA + Oxaloacetate <=> Citrate. Reaction R00351 (gltA), as in step 1 of reaction sequence 1.
2) Citrate <=> Isocitrate. Reaction R01325 (acnB, acnA), as in step 2 of reaction sequence 1. Then: Reaction R01900 (acnB, acnA), as in step 2 of reaction sequence 1. Alternatively: Reaction R01324 (acnB, acnA), as in step 2 of reaction sequence 1.
3) Isocitrate => 2-Oxoglutarate. Reaction R01899 (ACIU1J_02860, ACIU1J_02890), as in step 3 of reaction sequence 1. Then: Reaction R00268 (ACIU1J_02860, ACIU1J_02890), as in step 3 of reaction sequence 1. Alternatively: Reaction R00267 (ACIU1J_02860, ACIU1J_02890), as in step 3 of reaction sequence 1.
4) 2-Oxoglutarate + Enzyme N6-(lipoyl)lysine => [Dihydrolipoyllysine-residue succinyltransferase] S-succinyldihydrolipoyllysine. 2-Oxoglutarate + Thiamin diphosphate <=> 3-Carboxy-1-hydroxypropyl-ThPP + CO2 (R00621, EC 1.2.4.2). Catalysed by 2-oxoglutarate dehydrogenase E1 component: ACIU1J_15635. Then: 3-Carboxy-1-hydroxypropyl-ThPP + Enzyme N6-(lipoyl)lysine <=> [Dihydrolipoyllysine-residue succinyltransferase] S-succinyldihydrolipoyllysine + Thiamin diphosphate (R03316, EC 1.2.4.2). Catalysed by 2-oxoglutarate dehydrogenase E1 component: ACIU1J_15635. Alternatively: 2-Oxoglutarate + Enzyme N6-(lipoyl)lysine <=> [Dihydrolipoyllysine-residue succinyltransferase] S-succinyldihydrolipoyllysine + CO2 (R01700, EC 1.2.4.2). Catalysed by 2-oxoglutarate dehydrogenase E1 component: ACIU1J_15635.
5) [Dihydrolipoyllysine-residue succinyltransferase] S-succinyldihydrolipoyllysine <=> Succinyl-CoA + Enzyme N6-(dihydrolipoyl)lysine. Reaction R02570. No gene is listed for this step.
6) Enzyme N6-(dihydrolipoyl)lysine <=> Enzyme N6-(lipoyl)lysine. Reaction R07618 (lpdA), as in step 4 of reaction sequence 2.
7) Succinyl-CoA <=> Succinate. ATP + Succinate + CoA <=> ADP + Orthophosphate + Succinyl-CoA (R00405, EC 6.2.1.5). Catalysed by succinyl-CoA synthetase alpha subunit: sucD (ACIU1J_00240), sucD (ACIU1J_18770); succinyl-CoA synthetase beta subunit: sucC (ACIU1J_00245), sucC (ACIU1J_18765).
8) Succinate <=> Fumarate. Quinone + Succinate <=> Hydroquinone + Fumarate (R02164, EC 1.3.5.1). Catalysed by succinate dehydrogenase flavoprotein subunit: sdhA (ACIU1J_08555); succinate dehydrogenase iron-sulfur subunit: ACIU1J_08550; succinate dehydrogenase cytochrome b subunit: sdhC (ACIU1J_08565); succinate dehydrogenase membrane anchor subunit: sdhD (ACIU1J_08560).
9) Fumarate <=> (S)-Malate. (S)-Malate <=> Fumarate + H2O (R01082, EC 4.2.1.2). Catalysed by fumarate hydratase, class I: ACIU1J_03385; fumarate hydratase, class II: fumC (ACIU1J_14260).
10) (S)-Malate <=> Oxaloacetate. (S)-Malate + NAD+ <=> Oxaloacetate + NADH + H+ (R00342, EC 1.1.1.37). Catalysed by malate dehydrogenase: mdh (ACIU1J_00250).

## Further reactions
  Oxaloacetate => Phosphoenolpyruvate. GTP + Oxaloacetate <=> GDP + Phosphoenolpyruvate + CO2 (R00431, EC 4.1.1.32). Catalysed by phosphoenolpyruvate carboxykinase (GTP): ACIU1J_12175.
  Oxaloacetate => Phosphoenolpyruvate. ITP + Oxaloacetate <=> IDP + Phosphoenolpyruvate + CO2 (R00726, EC 4.1.1.32). Catalysed by phosphoenolpyruvate carboxykinase (GTP): ACIU1J_12175.

Name of this pathway: Citrate cycle (TCA cycle) - Azospirillum doebereinerae
KEGG pathway adj00020
Class: Metabolism > Carbohydrate metabolism

## Modules complete in this genome
  Citrate cycle, first carbon oxidation, oxaloacetate => 2-oxoglutarate (M00010)
  Gluconeogenesis, oxaloacetate => fructose-6P (M00003)
  Pyruvate oxidation, pyruvate => acetyl-CoA (M00307)
